L-glutamate biosynthesis V

Organism: Daucus carota subsp. Sativus
Source: CarrotCyc enzyme list, placed on PMN pathways by enzyme name (computationally predicted pathway/genome database)

Identifier: PWY-4341
Pathway class: L-glutamate Biosynthesis
Evidence in the reference record: computational

Summary (from the reference record of this pathway):
Glutamate synthase (glutamine-oxoglutarate aminotransferase, GOGAT) is an important enzyme involved in ammonia (nitrogen) assimilation. Arabidopsis, like many other plants, has both NADH-dependent and Ferredoxin-dependent GOGAT (Fd-GOGAT). The ferredoxin-dependent GOGAT is the predominant form found in Arabidopsis. There are two genes in Arabidopsis encoding Fd-GOGAT. GLU1 is primarily expressed in the leaves and its expression is induced by light and sucrose, whereas GLU2 is preferentially expressed in roots. GLU1 plays a major role in assimilating the large amount of ammonia released from photorespiration and is also involved in primary nitrogen assimilation in leaves. GLU2 may be involved in primary nitrogen assimilation in roots.

Reaction steps:
1. 2 L-glutamate + 2 oxidized ferredoxin [iron-sulfur] cluster <=> 2-oxoglutarate + L-glutamine + 2 reduced ferredoxin [iron-sulfur] cluster + 2 H+ (EC 1.4.7.1; GLUTAMATE-SYNTHASE-FERREDOXIN-RXN)
   enzyme: glutamate dehydrogenase (ferredoxin), encoded by DCAR_020565, DCAR_020564

Genes (2): DCAR_020565, DCAR_020564
